MapMan bin: External stimuli response > gravity
Species: Triticum turgidum
Database: MapMan bin assignment (PLAZA 5.0)
Identifier: 26.3
Parent bin: External stimuli response
Child terms with annotated genes: External stimuli response > gravity > sensing and signalling (24)

External stimuli response > gravity > sensing and signalling (24):
TRITD1Av1G004600 TRITD1Av1G162540 TRITD1Bv1G004530 TRITD1Bv1G148700 TRITD2Av1G010180 TRITD2Av1G055470 TRITD2Av1G068220 TRITD2Bv1G013500 TRITD2Bv1G066570 TRITD2Bv1G075620 TRITD3Av1G124150 TRITD3Av1G278480 TRITD3Bv1G274410 TRITD4Av1G155270 TRITD4Bv1G051570 TRITD5Av1G109720 TRITD5Bv1G091600 TRITD5Bv1G128100 TRITD6Av1G191020 TRITD6Av1G224570 TRITD6Bv1G181850 TRITD6Bv1G229050 TRITD7Av1G065260 TRITD7Bv1G041670
